UDP-alpha-D-glucuronate biosynthesis in Mycetocola miduiensis

Class: Nucleotide-sugar biosynthesis. Proteins placed by automatic annotation (unreviewed entries).

Sub-pathway: UDP-alpha-D-glucuronate from UDP-alpha-D-glucose
Step 1 of 1: UDP-glucose 6-dehydrogenase (EC 1.1.1.22). Genes: SAMN05216219_0081 (A0A1I4YAV0)
  UDP-alpha-D-glucose + 2 NAD(+) + H2O = UDP-alpha-D-glucuronate + 2 NADH + 3 H(+) [RHEA:23596]
